L-proline biosynthesis in Acetobacter senegalensis

Class: Amino-acid biosynthesis. Proteins placed by automatic annotation (unreviewed entries).

Sub-pathway: L-glutamate 5-semialdehyde from L-glutamate
Step 1 of 2: glutamate 5-kinase (EC 2.7.2.11). Genes: proB (ASN_592, A0A0U5ESU5)
  L-glutamate + ATP = L-glutamyl 5-phosphate + ADP [RHEA:14877]
Step 2 of 2: glutamate-5-semialdehyde dehydrogenase (EC 1.2.1.41). Genes: proA (ASN_2032, A0A0U4Y382)
  L-glutamate 5-semialdehyde + phosphate + NADP(+) = L-glutamyl 5-phosphate + NADPH + H(+) [RHEA:19541]

Sub-pathway: L-proline from L-glutamate 5-semialdehyde
Step 1 of 1: pyrroline-5-carboxylate reductase (EC 1.5.1.2). Genes: proC (ASN_1677, A0A0U5ET50)
  L-proline + NAD(+) = (S)-1-pyrroline-5-carboxylate + NADH + 2 H(+) [RHEA:14105]
  L-proline + NADP(+) = (S)-1-pyrroline-5-carboxylate + NADPH + 2 H(+) [RHEA:14109]
